Isoprenoid biosynthesis in Changchengzhania lutea SM1355

Genome GCF_006974145.1 (Bacteroidota); 8 of 18 orthologous groups present.

- GlpA, Glycerol-3-phosphate dehydrogenase (COG0578; EC 1.1.5.3): FAF07_RS08505 (WP_142784695.1, 522 aa)
- GpsA, Glycerol-3-phosphate dehydrogenase (COG0240; EC 1.1.1.94): FAF07_RS08800 (WP_142784756.1, 333 aa)
- HMG1, Hydroxymethylglutaryl-CoA reductase (COG1257; EC 1.1.1.34): FAF07_RS11140 (WP_142785183.1, 442 aa)
- ERG12, Mevalonate kinase (COG1577; EC 2.7.1.36): FAF07_RS10970 (WP_142785152.1, 309 aa), FAF07_RS11135 (WP_142785182.1, 302 aa)
- MVD1, Mevalonate pyrophosphate decarboxylase (COG3407; EC 4.1.1.33): FAF07_RS10965 (WP_142785151.1, 360 aa)
- Idi, Isopentenyldiphosphate isomerase (COG1443; EC 5.3.3.2): FAF07_RS02885 (WP_142783695.1, 179 aa), FAF07_RS13690 (WP_142785642.1, 185 aa)
- LldD, Isopentenyl-diphosphate delta-isomerase (COG1304; EC 5.3.3.2): FAF07_RS12860 (WP_142785483.1, 382 aa)
- IspA, Geranylgeranyl pyrophosphate synthase (COG0142; EC 2.5.1.10): FAF07_RS09400 (WP_142784868.1, 324 aa), FAF07_RS11860 (WP_142785304.1, 325 aa)
Not found in this genome: DAK1 (COG2376), GldA (COG0371), PksG (COG3425), ERG8 (COG3890), Dxr (COG0743), IspD (COG1211), IspE (COG1947), IspF (COG0245), IspG (COG0821), IspH (COG0761)
